Organism: Phaeomoniella chlamydospora. Proteins placed by automatic annotation (unreviewed entries).

Sub-pathway: FMN from riboflavin (ATP route)
Step 1 of 1: riboflavin kinase (EC 2.7.1.26). Genes: UCRPC4_g04762 (A0A0G2E6Y1), UCRPC4_g04902 (A0A0G2G3N4)
  riboflavin + ATP = FMN + ADP + H(+) [RHEA:14357]

Pathway: FMN biosynthesis (cofactor biosynthesis) in Phaeomoniella chlamydospora.
